Lipopolysaccharide Biosynthesis / Recycling in Rubritepida flocculans DSM 14296
Subsystem of EMBL GEMs Rubritepida flocculans DSM 14296, a genome-scale metabolic model of Rubritepida flocculans DSM 14296. It holds 43 reactions and 20 genes.
The model file names no subsystems; reactions are grouped by the subsystem or pathway that their identifiers have in BiGG, VMH, KEGG or MetaCyc, so a group may be only a fragment of its pathway.

1. 3-deoxy -D-manno-octulosonic -acid 8-phosphate synthase (KDOPS), EC 2.5.1.55
   D-Arabinose 5-phosphate + H2O + Phosphoenolpyruvate -> 3-Deoxy-D-manno-octulosonate 8-phosphate + Phosphate  (cytosol)
   Genes: WP_051212740.1

2. 3-deoxy-manno-octulosonate-8-phosphatase (KDOPP), EC 3.1.3.45
   H2O + 3-Deoxy-D-manno-octulosonate 8-phosphate -> 3-Deoxy-D-manno-2-octulosonate + Phosphate  (cytosol)

3. 3-deoxy-manno-octulosonate cytidylyltransferase (KDOCT2), EC 2.7.7.38
   CTP + 3-Deoxy-D-manno-2-octulosonate -> CMP-3-deoxy-D-manno-octulosonate + Diphosphate  (cytosol)
   Genes: WP_027285375.1

4. 3-deoxy-D-manno-octulosonic acid transferase (MOAT), EC 2.4.99.12
   CMP-3-deoxy-D-manno-octulosonate + 2,3,2'3'-Tetrakis(beta-hydroxymyristoyl)-D-glucosaminyl-1,6-beta-D-glucosamine 1,4'-bisphosphate -> CMP + H+ + KDO-lipid IV(A)  (cytosol)
   Genes: WP_037301386.1

5. 3-deoxy-D-manno-octulosonic acid transferase (MOAT2), EC 2.4.99.13
   CMP-3-deoxy-D-manno-octulosonate + KDO-lipid IV(A) -> CMP + H+ + KDO(2)-lipid IV(A)  (cytosol)
   Genes: WP_037301386.1

6. 3-deoxy-D-manno-octulosonic acid transferase (glucosediaminyl) (MOAT2N)
   CMP-3-deoxy-D-manno-octulosonate + KDO-lipid IV(A) (glucosediaminyl) -> CMP + H+ + KDO(2)-lipid IV(A) (glucosediaminyl)  (cytosol)

7. Endotoxin Synthesis (lauroyl transferase) (glucosediaminyl) (EDTXS1N)
   Dodecanoyl-ACP (n-C12:0ACP) + KDO(2)-lipid IV(A) (glucosediaminyl) -> Acyl carrier protein + KDO(2)-lipid IV(A) with laurate (glucosediaminyl)  (cytosol)
   Genes: WP_051212784.1

8. UDP-N-acetylglucosamine acyltransferase (UAGAAT), EC 2.3.1.129
   (R)-3-Hydroxytetradecanoyl-[acyl-carrier protein] + UDP-N-acetyl-D-glucosamine <-> Acyl carrier protein + UDP-3-O-(3-hydroxytetradecanoyl)-N-acetylglucosamine  (cytosol)
   Genes: WP_051213107.1 or (WP_027284993.1 and WP_051213107.1)

9. UDP-2-N-acetylglucose-2,3-diamine acyltransferase (UAGAATN)
   (R)-3-Hydroxytetradecanoyl-[acyl-carrier protein] + UDP-2-N-acetylglucose-2,3-diamine <-> Acyl carrier protein + H+ + UDP-3-N-(3-hydroxytetradecanoyl)-2-N-acetylglucosediamine  (cytosol)

10. UDP-3-N-2-N-acetylglucosediamine deacetylase (UHGADAN)
   H2O + UDP-3-N-(3-hydroxytetradecanoyl)-2-N-acetylglucosediamine -> Acetate + UDP-3-N-(3-hydroxytetradecanoyl)-glucose-2,3-diamine  (cytosol)

11. UDP-3-N-(3-hydroxymyristoyl)glucosediamine 2-N-acyltransferase (U23GAATN)
   (R)-3-Hydroxytetradecanoyl-[acyl-carrier protein] + UDP-3-N-(3-hydroxytetradecanoyl)-glucose-2,3-diamine -> Acyl carrier protein + H+ + UDP-2,3-bis(3-hydroxytetradecanoyl)glucosediamine  (cytosol)
   Genes: WP_027285455.1

12. Lipid A disaccaride synthase (glucosediaminyl) (LPADSSN)
   2,3-Bis(3-hydroxytetradecanoyl)-beta-D-glucosediamine 1-phosphate + UDP-2,3-bis(3-hydroxytetradecanoyl)glucosediamine -> H+ + UDP + Lipid A Disaccharide (glucosediaminyl)  (cytosol)
   Genes: WP_027283906.1

13. Tetraacyldisaccharide 4'kinase (glucosediaminyl) (TDSKN)
   ATP + Lipid A Disaccharide (glucosediaminyl) -> ADP + H+ + 2,3,2'3'-Tetrakis(beta-hydroxymyristoyl)-D-glucosaminyl-1,6-beta-D-glucosediaminyl 1,4'-bisphosphate  (cytosol)
   Genes: WP_027285298.1

14. 3-deoxy-D-manno-octulosonic acid transferase (glucosediaminyl) (MOATN)
   CMP-3-deoxy-D-manno-octulosonate + 2,3,2'3'-Tetrakis(beta-hydroxymyristoyl)-D-glucosaminyl-1,6-beta-D-glucosediaminyl 1,4'-bisphosphate -> CMP + H+ + KDO-lipid IV(A) (glucosediaminyl)  (cytosol)

15. UDP-N-2,N-3-di-(3-hydroxyacyl)glucosediamine pyrophosphatase (USHDN)
   H2O + UDP-2,3-bis(3-hydroxytetradecanoyl)glucosediamine -> 2 H+ + UMP + 2,3-Bis(3-hydroxytetradecanoyl)-beta-D-glucosediamine 1-phosphate  (cytosol)
   Genes: WP_027285302.1

16. UDP-3-O-acetylglucosamine deacetylase (UHGADA), EC 3.5.1.108
   H2O + UDP-3-O-(3-hydroxytetradecanoyl)-N-acetylglucosamine -> Acetate + UDP-3-O-(3-hydroxytetradecanoyl)-D-glucosamine  (cytosol)
   Genes: WP_051212637.1

17. UDP-3-O-(3-hydroxymyristoyl)glucosamine acyltransferase (U23GAAT), EC 2.3.1.191
   (R)-3-Hydroxytetradecanoyl-[acyl-carrier protein] + UDP-3-O-(3-hydroxytetradecanoyl)-D-glucosamine -> Acyl carrier protein + H+ + UDP-2,3-bis(3-hydroxytetradecanoyl)glucosamine  (cytosol)
   Genes: WP_027285455.1

18. Lipid A disaccaride synthase (LPADSS), EC 2.4.1.182
   2,3-Bis(3-hydroxytetradecanoyl)-beta-D-glucosaminyl 1-phosphate + UDP-2,3-bis(3-hydroxytetradecanoyl)glucosamine -> H+ + Lipid A Disaccharide + UDP  (cytosol)
   Genes: WP_027283906.1

19. Tetraacyldisaccharide 4'kinase (TDSK), EC 2.7.1.130
   ATP + Lipid A Disaccharide -> ADP + H+ + 2,3,2'3'-Tetrakis(beta-hydroxymyristoyl)-D-glucosaminyl-1,6-beta-D-glucosamine 1,4'-bisphosphate  (cytosol)
   Genes: WP_027285298.1

20. UDP-sugar hydrolase (USHD), EC 3.6.1.54
   H2O + UDP-2,3-bis(3-hydroxytetradecanoyl)glucosamine -> 2 H+ + 2,3-Bis(3-hydroxytetradecanoyl)-beta-D-glucosaminyl 1-phosphate + UMP  (cytosol)
   Genes: WP_027285302.1

21. Endotoxin Synthesis (myristoyl transferase) (glucosediaminyl) (EDTXS2N)
   Myristoyl-ACP (n-C14:0ACP) + KDO(2)-lipid IV(A) with laurate (glucosediaminyl) -> Acyl carrier protein + KDO(2)-lipid (A) (glucosediaminyl)  (cytosol)

22. Heptosyltransferase I (LPS core synthesis) (glucosediaminyl) (HEPT1N)
   ADP-L-glycero-D-manno-heptose + KDO(2)-lipid (A) (glucosediaminyl) -> ADP + H+ + Heptosyl-kdo2-lipidA (glucosediaminyl)  (cytosol)

23. Heptosyltransferase II (LPS core synthesis) (glucosediaminyl) (HEPT2N)
   ADP-L-glycero-D-manno-heptose + Heptosyl-kdo2-lipidA (glucosediaminyl) -> ADP + H+ + Heptosyl-heptosyl-kdo2-lipidA (glucosediaminyl)  (cytosol)

24. Glucosyltransferase (LPS core synthesis) (glucosediamine) (glucosyl-(1->4Hep1)-heptosyl-(1->3)-heptosyl-(1->5)-kdo2-lipidA) (GLCTR4N)
   UDPglucose + Heptosyl-heptosyl-kdo2-lipidA (glucosediaminyl) -> H+ + UDP + Glucosyl-heptosyl-heptosyl-kdo2-lipidA (glucosediamine)  (cytosol)

25. Heptosyltransferase (LPS core synthesis) (glucosediamine) (heptosyl-(1->3Hep2)-glucosyl-(1->4Hep1)-heptosyl-(1->3)-heptosyl-(1->5)-kdo2-lipidA) (HEPT5N)
   ADP-L-glycero-D-manno-heptose + Glucosyl-heptosyl-heptosyl-kdo2-lipidA (glucosediamine) -> ADP + H+ + Heptosyl-glucosyl-heptosyl-heptosyl-kdo2-lipidA (glucosediamine)  (cytosol)

26. Geobacter metallireucens modelified lipid A transport via ABC system (periplasm) (GM2LIPAabcpp)
   ATP [cytosol] + H2O [cytosol] + Heptosyl-glucosyl-heptosyl-heptosyl-kdo2-lipidA (glucosediamine) [cytosol] -> ADP [cytosol] + H+ [cytosol] + Phosphate [cytosol] + Heptosyl-glucosyl-heptosyl-heptosyl-kdo2-lipidA (glucosediamine) [periplasm]
   Genes: WP_027284686.1

27. 4-amino-4-deoxy-L-arabinotransferase (LPS lipid A modification, periplasmic face of membrane)) (LA4NTGM2pp)
   Undecaprenyl phosphate-4-amino-4-deoxy-L-arabinose + Heptosyl-glucosyl-heptosyl-heptosyl-kdo2-lipidA (glucosediamine) -> Undecaprenyl phosphate + 4-Amino-4-deoxy-L-arabinose modified core oligosaccharide lipid A (G. metallireducens, variant 2)  (periplasm)
   Genes: WP_051213029.1

28. G. metallireducens core lipid A transport via ABC system (periplasm to extracellular) (GM2LIPAabctex)
   ATP [cytosol] + H2O [cytosol] + 4-Amino-4-deoxy-L-arabinose modified core oligosaccharide lipid A (G. metallireducens, variant 2) [periplasm] -> ADP [cytosol] + H+ [cytosol] + Phosphate [cytosol] + 4-Amino-4-deoxy-L-arabinose modified core oligosaccharide lipid A (G. metallireducens, variant 2) [extracellular space]

29. Undecaprenyl phosphate transport (cytoplasm to periplasm) (UDCPPtppi)
   Undecaprenyl phosphate [periplasm] -> Undecaprenyl phosphate [cytosol]

30. Galactosyltransferase LPS O antigen biosynthesis (OGLT)
   Undecaprenyl phosphate + UDPgalactose -> UMP + Undecaprenyl-diphosphate-galactose  (cytosol)

31. Rhamnosyl transferase LPS O antigen biosynthesis (ORLT)
   DTDP-L-rhamnose + Undecaprenyl-diphosphate-galactose -> DTDP + H+ + Undecaprenyl-diphosphate-galactose-rhamnose  (cytosol)

32. Mannosyl transferase LPS O antigen biosynthesis (OMLT)
   GDP-D-mannose + Undecaprenyl-diphosphate-galactose-rhamnose -> GDP + H+ + Undecaprenyl-diphosphate-galactose-rhamnose-mannose  (cytosol)

33. Abequosyl transferase LPS O antigen biosynthesis (OALT)
   Undecaprenyl-diphosphate-galactose-rhamnose-mannose + CDP-abequose -> CDP + H+ + Undecaprenyl diphosphate galactose-rhamnose-mannose-abequose  (cytosol)

34. Sedoheptulose 7-phosphate isomerase (S7PI), EC 5.3.1.28
   Sedoheptulose 7-phosphate -> D-Glycero-D-manno-heptose 7-phosphate  (cytosol)
   Genes: WP_084602499.1

35. D-glycero-D-manno-heptose 7-phosphate kinase (GMHEPK)
   ATP + D-Glycero-D-manno-heptose 7-phosphate -> ADP + D-Glycero-D-manno-heptose 1,7-bisphosphate + H+  (cytosol)
   Genes: WP_027284655.1

36. D-glycero-D-manno-heptose 1,7-bisphosphate phosphatase (GMHEPPA)
   D-Glycero-D-manno-heptose 1,7-bisphosphate + H2O -> D-Glycero-D-manno-heptose 1-phosphate + Phosphate  (cytosol)
   Genes: WP_027283410.1

37. D-glycero-D-manno-hepose 1-phosphate adenyltransferase (GMHEPAT), EC 2.7.7.70
   ATP + D-Glycero-D-manno-heptose 1-phosphate + H+ -> ADP-D-glycero-D-manno-heptose + Diphosphate  (cytosol)
   Genes: WP_027284655.1

38. ADP-D-glycero-D-manno-heptose epimerase (AGMHE), EC 5.1.3.20
   ADP-D-glycero-D-manno-heptose -> ADP-L-glycero-D-manno-heptose  (cytosol)
   Genes: WP_027284309.1

39. UDP-N-acetylglucosamine 3-dehydrogenase, NAD-dependent (UACGAMDH)
   NAD+ + UDP-N-acetyl-D-glucosamine <-> H+ + NADH + UDP-2-acetamido-2-deoxy-alpha-D-ribo-hexopyranos-3-ulose  (cytosol)
   Genes: WP_027284743.1

40. UDP-2-acetamido-2-deoxy-alpha-D-ribo-hexopyranos-3-ulose 3-aminotransferase (UACGAMOAT)
   L-Glutamate + UDP-2-acetamido-2-deoxy-alpha-D-ribo-hexopyranos-3-ulose <-> 2-Oxoglutarate + UDP-2-N-acetylglucose-2,3-diamine  (cytosol)
   Genes: WP_027284668.1

41. UDP-4''-ketopentose:UDP-4-amino-4-deoxy-L-arabinose aminotransferase (UDPKAAT), EC 2.6.1.87
   L-Glutamate + UDP-4-keto-pyranose <-> 2-Oxoglutarate + Uridine 5''-diphospho-{beta}-4-deoxy-4-amino-L-arabinose  (cytosol)
   Genes: WP_084602561.1

42. UDP-glucuronate C-4'' decarboxylase (UDPGDC), EC 1.1.1.305
   NAD+ + UDP-D-glucuronate -> CO2 + NADH + UDP-4-keto-pyranose  (cytosol)

43. Transport (cytoplasm to periplasm) (ULA4Ntppi)
   Undecaprenyl phosphate-4-amino-4-deoxy-L-arabinose [cytosol] -> Undecaprenyl phosphate-4-amino-4-deoxy-L-arabinose [periplasm]

Genes: WP_027284309.1, WP_051212784.1, WP_027284686.1, WP_027284655.1, WP_027283410.1, WP_027285375.1, WP_051212740.1, WP_051213029.1, WP_027283906.1, WP_037301386.1, WP_084602499.1, WP_027285298.1, WP_027285455.1, WP_027284743.1, WP_027284668.1, WP_051213107.1, WP_027284993.1, WP_084602561.1, WP_051212637.1, WP_027285302.1